AGORA2 Yersinia kristensenii Y231: Sulfur metabolism
Organism: Yersinia kristensenii Y231
6 reactions and 8 genes.

1. Sulfate adenyltransferase (SADT2), EC 2.7.7.4
   ATP + GTP + H2O + sulfate → 5-adenylyl sulfate(2-) + GDP + phosphate + Diphosphate  (cytosol)
   Genes: Yersinia_kristensenii_Y231__.RAST.CDS.1750 and Yersinia_kristensenii_Y231__.RAST.CDS.1749

2. sulfite reductase (NADPH2) (SULR), EC 1.8.2.2
   3 H2O + Hydrogen sulfide + 3 NADP+ ⇌ 5 H+ + 3 NADPH + Sulfite  (cytosol)
   Genes: Yersinia_kristensenii_Y231__.RAST.CDS.1755 and Yersinia_kristensenii_Y231__.RAST.CDS.1754

3. Thiosulfate Sulfurtransferase (THSFST), EC 2.8.1.1
   hydrogen cyanide + thiosulfate(2-) ⇌ H+ + Sulfite + thiocyanate  (cytosol)
   Genes: Yersinia_kristensenii_Y231__.RAST.CDS.2409

4. Taurine dioxygenase (TAUDO), EC 1.14.11.17
   2-Oxoglutarate + O2 + Taurine → Aminoacetaldehyde + CO2 + H+ + Sulfite + Succinate  (cytosol)
   Genes: Yersinia_kristensenii_Y231__.RAST.CDS.2342

5. AMP,sulfite:thioredoxin-disulfide oxidoreductase(adenosine-5-phosphosulfate-forming) (PAAMOR), EC 1.8.4.10
   H2O + Phosphoadenosine phosphosulfate + Reduced thioredoxin → AMP + 2 H+ + phosphate + Sulfite + Oxidized thioredoxin  (cytosol)
   Genes: Yersinia_kristensenii_Y231__.RAST.CDS.1753 and unknown gene

6. Thioredoxin reductase (EC 1.8.1.9) (TRDRr)
   H+ + NADPH + Oxidized thioredoxin ⇌ NADP+ + Reduced thioredoxin  (cytosol)
   Genes: Yersinia_kristensenii_Y231__.RAST.CDS.4197

Genes: Yersinia_kristensenii_Y231__.RAST.CDS.1753, Yersinia_kristensenii_Y231__.RAST.CDS.1750, Yersinia_kristensenii_Y231__.RAST.CDS.1749, Yersinia_kristensenii_Y231__.RAST.CDS.1755, Yersinia_kristensenii_Y231__.RAST.CDS.1754, Yersinia_kristensenii_Y231__.RAST.CDS.2342, Yersinia_kristensenii_Y231__.RAST.CDS.2409, Yersinia_kristensenii_Y231__.RAST.CDS.4197